One subsystem of Path2Models BMID000000140710, a genome-scale metabolic model of Shigella boydii serotype 18 (strain CDC 3083-94 / BS512): 34 reactions and 17 genes.
The model assigns no subsystems; reactions are grouped by the KEGG pathway of their KEGG reaction, so a group may be only a fragment of its pathway. Arrows are two-way because the pipeline did not curate directions.

- H(+) + palmitoyl-CoA + FAD <=> H(+) + FADH2 + (E)-hexadec-2-enoyl-CoA in the intracellular. Palmitoyl-CoA:oxygen 2-oxidoreductase (EC 1.3.3.6, 1.3.8.7, 1.3.8.8, 1.3.8.9, 1.3.99.-, 1.3.99.13, 1.3.99.3), encoded by SbBS512_E0217.
- H2O + (E)-hexadec-2-enoyl-CoA <=> (S)-3-hydroxypalmitoyl-CoA in the intracellular. (S)-3-Hydroxyhexadecanoyl-CoA hydro-lyase (EC 4.2.1.17, 4.2.1.74), encoded by SbBS512_E2721 or SbBS512_E4316.
- H(+) + NADH(2-) + 3-oxopalmitoyl-CoA(4-) <=> NAD(+) + (S)-3-hydroxypalmitoyl-CoA in the intracellular. (S)-3-Hydroxyhexadecanoyl-CoA:NAD+ oxidoreductase (EC 1.1.1.211, 1.1.1.35), encoded by SbBS512_E2721 or SbBS512_E4316.
- H(+) + NADH(2-) + acetoacetyl-CoA(4-) <=> (S)-3-hydroxybutanoyl-CoA(4-) + NAD(+) in the intracellular. (S)-3-Hydroxybutanoyl-CoA:NAD+ oxidoreductase (EC 1.1.1.157, 1.1.1.211, 1.1.1.35), encoded by SbBS512_E2721 or SbBS512_E4316.
- H2O + crotonoyl-CoA(4-) <=> (S)-3-hydroxybutanoyl-CoA(4-) in the intracellular. (S)-3-Hydroxybutanoyl-CoA hydro-lyase (EC 4.2.1.-, 4.2.1.116, 4.2.1.17, 4.2.1.55), encoded by SbBS512_E2721 or SbBS512_E4316 or MetaCyc_GI0O_4738_MONOMER.
- (R)-3-hydroxybutanoyl-CoA(4-) <=> (S)-3-hydroxybutanoyl-CoA(4-) in the intracellular. (S)-3-Hydroxybutanoyl-CoA 3-epimerase (EC 5.1.2.3), encoded by SbBS512_E2721 or SbBS512_E4316.
- H(+) + NADH(2-) + 3-oxohexanoyl-CoA <=> (S)-3-hydroxyhexanoyl-CoA + NAD(+) in the intracellular. (S)-hydroxyhexanoyl-CoA:NAD+ oxidoreductase (EC 1.1.1.211, 1.1.1.35), encoded by SbBS512_E2721 or SbBS512_E4316.
- H2O + trans-hex-2-enoyl-CoA <=> (S)-3-hydroxyhexanoyl-CoA in the intracellular. (S)-Hydroxyhexanoyl-CoA hydro-lyase (EC 4.2.1.-, 4.2.1.17, 4.2.1.74), encoded by SbBS512_E2721 or SbBS512_E4316.
- H(+) + NADH(2-) + 3-oxooctanoyl-CoA <=> (S)-3-hydroxyoctanoyl-CoA + NAD(+) in the intracellular. (S)-hydroxyoctanoyl-CoA:NAD+ oxidoreductase (EC 1.1.1.211, 1.1.1.35), encoded by SbBS512_E2721 or SbBS512_E4316.
- H2O + trans-oct-2-enoyl-CoA <=> (S)-3-hydroxyoctanoyl-CoA in the intracellular. (S)-Hydroxyoctanoyl-CoA hydro-lyase (EC 4.2.1.17, 4.2.1.74), encoded by SbBS512_E2721 or SbBS512_E4316.
- H(+) + NADH(2-) + 3-oxodecanoyl-CoA <=> (S)-3-hydroxydecanoyl-CoA + NAD(+) in the intracellular. (S)-hydroxydecanoyl-CoA:NAD+ oxidoreductase (EC 1.1.1.211, 1.1.1.35), encoded by SbBS512_E2721 or SbBS512_E4316.
- H2O + trans-dec-2-enoyl-CoA <=> (S)-3-hydroxydecanoyl-CoA in the intracellular. (S)-Hydroxydecanoyl-CoA hydro-lyase (EC 4.2.1.17, 4.2.1.74), encoded by SbBS512_E2721 or SbBS512_E4316 or MetaCyc_GI0O_4738_MONOMER.
- H(+) + NADH(2-) + 3-oxolauroyl-CoA <=> (S)-3-hydroxylauroyl-CoA + NAD(+) in the intracellular. (S)-3-hydroxydodecanoyl-CoA:NAD+ oxidoreductase (EC 1.1.1.211, 1.1.1.35), encoded by SbBS512_E2721 or SbBS512_E4316.
- H2O + trans-dodec-2-enoyl-CoA(4-) <=> (S)-3-hydroxylauroyl-CoA in the intracellular. (S)-3-Hydroxydodecanoyl-CoA hydro-lyase (EC 4.2.1.17, 4.2.1.74), encoded by SbBS512_E2721 or SbBS512_E4316.
- H(+) + NADH(2-) + aldehyde <=> NAD(+) + a primary alcohol in the intracellular. primary_alcohol:NAD+ oxidoreductase (EC 1.1.1.1, 1.1.1.71), encoded by SbBS512_E0271 or SbBS512_E1406 or SbBS512_E4004 or MetaCyc_GI0O_3438_MONOMER or MetaCyc_GI0O_268_MONOMER or MetaCyc_GI0O_1406_MONOMER or MetaCyc_GI0O_4005_MONOMER.
- H(+) + NADH(2-) + 3-oxotetradecanoyl-CoA <=> (S)-3-hydroxytetradecanoyl-CoA + NAD(+) in the intracellular. (S)-3-Hydroxytetradecanoyl-CoA:NAD+ oxidoreductase (EC 1.1.1.211, 1.1.1.35), encoded by SbBS512_E2721 or SbBS512_E4316.
- H2O + trans-tetradec-2-enoyl-CoA <=> (S)-3-hydroxytetradecanoyl-CoA in the intracellular. (S)-3-Hydroxytetradecanoyl-CoA hydro-lyase (EC 4.2.1.17, 4.2.1.74), encoded by SbBS512_E2721 or SbBS512_E4316.
- H2O + aldehyde + NAD(+) <=> 2 H(+) + NADH(2-) + fatty acid anion in the intracellular. Aldehyde:NAD+ oxidoreductase (EC 1.2.1.3, 1.2.1.5), encoded by MetaCyc_GI0O_4004_MONOMER.
- H(+) + FADH2 + trans-dec-2-enoyl-CoA <=> H(+) + decanoyl-CoA + FAD in the intracellular. Decanoyl-CoA:(acceptor) 2,3-oxidoreductase (EC 1.3.3.6, 1.3.8.7, 1.3.8.8, 1.3.99.-, 1.3.99.13, 1.3.99.3), encoded by SbBS512_E0217.
- CoA + 3-oxolauroyl-CoA <=> acetyl-CoA(4-) + decanoyl-CoA in the intracellular. Decanoyl-CoA:acetyl-CoA C-acyltransferase (EC 2.3.1.155, 2.3.1.16, 2.3.1.9), encoded by SbBS512_E2722 or SbBS512_E4315.
- CoA + 3-oxohexanoyl-CoA <=> acetyl-CoA(4-) + butanoyl-CoA in the intracellular. butanoyl-CoA:acetyl-CoA C-butanoyltransferase (EC 2.3.1.155, 2.3.1.16, 2.3.1.9), encoded by SbBS512_E3016 or SbBS512_E2722 or SbBS512_E4315.
- CoA + 3-oxooctanoyl-CoA <=> acetyl-CoA(4-) + hexanoyl-CoA in the intracellular. Hexanoyl-CoA:acetyl-CoA C-acyltransferase (EC 2.3.1.155, 2.3.1.16, 2.3.1.9), encoded by SbBS512_E2722 or SbBS512_E4315.
- CoA + 3-oxodecanoyl-CoA <=> acetyl-CoA(4-) + octanoyl-CoA(4-) in the intracellular. Octanoyl-CoA:acetyl-CoA C-acyltransferase (EC 2.3.1.155, 2.3.1.16, 2.3.1.9), encoded by SbBS512_E2722 or SbBS512_E4315.
- CoA + 3-oxotetradecanoyl-CoA <=> acetyl-CoA(4-) + lauroyl-CoA(4-) in the intracellular. Lauroyl-CoA:acetyl-CoA C-acyltransferase (EC 2.3.1.155, 2.3.1.16, 2.3.1.9), encoded by SbBS512_E2722 or SbBS512_E4315.
- CoA + 3-oxopalmitoyl-CoA(4-) <=> acetyl-CoA(4-) + myristoyl-CoA(4-) in the intracellular. myristoyl-CoA:acetylCoA C-myristoyltransferase (EC 2.3.1.155, 2.3.1.16, 2.3.1.9), encoded by SbBS512_E2722 or SbBS512_E4315.
- CoA + acetoacetyl-CoA(4-) <=> 2 acetyl-CoA(4-) in the intracellular. Acetyl-CoA:acetyl-CoA C-acetyltransferase (EC 2.3.1.16, 2.3.1.9), encoded by SbBS512_E3016.
- H(+) + myristoyl-CoA(4-) + FAD <=> H(+) + FADH2 + trans-tetradec-2-enoyl-CoA in the intracellular. Tetradecanoyl-CoA:(acceptor) 2,3-oxidoreductase (EC 1.3.3.6, 1.3.8.7, 1.3.8.8, 1.3.8.9, 1.3.99.-, 1.3.99.13, 1.3.99.3), encoded by SbBS512_E0217.
- H(+) + lauroyl-CoA(4-) + FAD <=> H(+) + FADH2 + trans-dodec-2-enoyl-CoA(4-) in the intracellular. Lauroyl-CoA:(acceptor) 2,3-oxidoreductase (EC 1.3.3.6, 1.3.8.7, 1.3.8.8, 1.3.99.-, 1.3.99.13, 1.3.99.3), encoded by SbBS512_E0217.
- H(+) + octanoyl-CoA(4-) + FAD <=> H(+) + FADH2 + trans-oct-2-enoyl-CoA in the intracellular. Octanoyl-CoA:oxygen 2-oxidoreductase (EC 1.3.3.6, 1.3.8.7, 1.3.8.8, 1.3.99.-, 1.3.99.13, 1.3.99.3), encoded by SbBS512_E0217.
- H(+) + FADH2 + trans-hex-2-enoyl-CoA <=> H(+) + hexanoyl-CoA + FAD in the intracellular. Hexanoyl-CoA:(acceptor) 2,3-oxidoreductase (EC 1.3.3.6, 1.3.8.1, 1.3.8.7, 1.3.8.8, 1.3.99.-, 1.3.99.13, 1.3.99.2, 1.3.99.3), encoded by SbBS512_E0217.
- H(+) + crotonoyl-CoA(4-) + FADH2 <=> H(+) + butanoyl-CoA + FAD in the intracellular. Butanoyl-CoA:oxygen 2-oxidoreductase (EC 1.3.3.6, 1.3.8.1, 1.3.8.7, 1.3.99.-, 1.3.99.2, 1.3.99.3), encoded by SbBS512_E0217.
- ATP + oleate + holo-[acyl-carrier protein] <=> diphosphate(3-) + AMP + acyl-[acyl-carrier protein] in the intracellular. Long-chain-fatty-acid:[acyl-carrier-protein] ligase (AMP-forming) (EC 6.2.1.20), encoded by SbBS512_E3026.
- diphosphate(3-) + AMP + palmitoyl-CoA <=> palmitate + CoA + ATP in the intracellular. Palmitate:CoA ligase (AMP-forming) (EC 6.2.1.12, 6.2.1.3), encoded by SbBS512_E2065.
- trans,cis-Lauro-2,6-dienoyl-CoA <=> cis,cis-3,6-Dodecadienoyl-CoA in the intracellular. cis,cis-3,6-Dodecadienoyl-CoA delta3-cis-delta2-trans-isomerase (EC 5.3.3.8), encoded by SbBS512_E2721 or SbBS512_E4316.

Subsystem: Fatty acid degradation